Nitrogen metabolism - Actinosynnema mirum
KEGG pathway ami00910
Organism: Actinosynnema mirum (Prokaryotes > Bacteria > Actinomycetota > Actinosynnema)
Derived from the reference map by orthology, which does not show that the pathway is active here.
Class: Metabolism > Energy metabolism

[Dissimilatory nitrate reduction, nitrate => ammonia (module M00530, complete in this genome)]
Step 1: Nitrate => Nitrite. Nitrite + Acceptor + H2O <=> Nitrate + Reduced acceptor (R00798, EC 1.7.99.-). Catalysed by assimilatory nitrate reductase electron transfer subunit: Amir_0836; nitrate reductase / nitrite oxidoreductase, alpha subunit: Amir_2040; nitrate reductase / nitrite oxidoreductase, beta subunit: Amir_2039; assimilatory nitrate reductase catalytic subunit: Amir_0835; nitrate reductase gamma subunit: Amir_2037. Alternatively: Nitrate + Hydroquinone <=> Nitrite + Quinone + H2O (R09497, EC 1.7.5.1). Catalysed by nitrate reductase / nitrite oxidoreductase, alpha subunit: Amir_2040; nitrate reductase / nitrite oxidoreductase, beta subunit: Amir_2039; nitrate reductase gamma subunit: Amir_2037.
Step 2: Nitrite => Ammonia. Ammonia + 3 NAD+ + 2 H2O <=> Nitrite + 3 NADH + 3 H+ (R00787, EC 1.7.1.15). Catalysed by nitrite reductase (NADH) large subunit: Amir_0838; nitrite reductase (NADH) small subunit: Amir_0839.

[Denitrification, nitrate => nitrogen (module M00529, partly present)]
Step 1: Nitrate <=> Nitrite. Reaction R00798 (Amir_0836, Amir_2040, Amir_2039, Amir_0835, Amir_2037), as in step 1 of module M00530.
Step 2: Nitrite => Nitric oxide. Nitric oxide + H2O + Ferricytochrome c <=> Nitrite + Ferrocytochrome c + H+ (R00783, EC 1.7.2.1). Catalysed by nitrite reductase (NO-forming): Amir_4752. Alternatively: Nitric oxide + H2O + Oxidized azurin <=> Nitrite + Reduced azurin + H+ (R00785, EC 1.7.2.1). Catalysed by nitrite reductase (NO-forming): Amir_4752.
Step 3: Nitric oxide => Nitrous oxide. Reaction R00294. No gene is listed for this step.
Step 4: Nitrous oxide => Nitrogen. Reaction R02804. No gene is listed for this step.

[Further reactions]
* Ammonia => L-Glutamine. ATP + L-Glutamate + Ammonia <=> ADP + Orthophosphate + L-Glutamine (R00253, EC 6.3.1.2). Catalysed by glutamine synthetase: Amir_5786.
* L-Glutamate <=> Ammonia. L-Glutamate + NAD+ + H2O <=> 2-Oxoglutarate + Ammonia + NADH + H+ (R00243, EC 1.4.1.2). Catalysed by glutamate dehydrogenase: Amir_1129.
* L-Glutamate <=> Ammonia. L-Glutamate + NADP+ + H2O <=> 2-Oxoglutarate + Ammonia + NADPH + H+ (R00248, EC 1.4.1.13). Catalysed by glutamate synthase (NADPH) large chain: Amir_5693; glutamate synthase (NADPH) small chain: Amir_5692.
* L-Glutamine => L-Glutamate. 2 L-Glutamate + NADP+ <=> L-Glutamine + 2-Oxoglutarate + NADPH + H+ (R00114, EC 1.4.1.13). Catalysed by glutamate synthase (NADPH) large chain: Amir_5693; glutamate synthase (NADPH) small chain: Amir_5692.
* CO2 => HCO3-. HCO3- + H+ <=> CO2 + H2O (R10092, EC 4.2.1.1). Catalysed by carbonic anhydrase: Amir_2138.
* 2-Nitropropane => Nitrite. Ethylnitronate + Oxygen + Reduced FMN <=> Acetaldehyde + Nitrite + FMN + H2O (R00025, EC 1.13.12.16). Catalysed by nitronate monooxygenase: Amir_1221.

[Other genes on the map]
* Amir_0837: major facilitator superfamily MFS_1 [K02575]
* Amir_2041: major facilitator superfamily MFS_1 [K02575]

[Modules complete in this genome]
* Dissimilatory nitrate reduction, nitrate => ammonia (M00530)
